# Butanoate metabolism - Acinetobacter thermotolerans
KEGG pathway atv00650
Organism: Acinetobacter thermotolerans (Prokaryotes > Bacteria > other Gammaproteobacteria > Acinetobacter)
Projected from a reference pathway through KEGG orthologs, so not all of it need apply to this organism.
Only part of this genome's gene assignments is listed here.
Class: Metabolism > Carbohydrate metabolism

## Reactions
- Acetyl-CoA <=> Acetoacetyl-CoA. 2 Acetyl-CoA <=> CoA + Acetoacetyl-CoA (R00238, EC 2.3.1.9). Catalysed by acetyl-CoA C-acetyltransferase: ABEF79_03110.
- Succinate <=> Fumarate. Quinone + Succinate <=> Hydroquinone + Fumarate (R02164, EC 1.3.5.1). Catalysed by succinate dehydrogenase flavoprotein subunit: sdhA (ABEF79_11445); succinate dehydrogenase cytochrome b subunit: sdhC (ABEF79_11455); succinate dehydrogenase membrane anchor subunit: sdhD (ABEF79_11450).
- Pyruvate => (S)-2-Acetolactate. (S)-2-Acetolactate + CO2 <=> 2 Pyruvate (R00226, EC 2.2.1.6). Catalysed by acetolactate synthase I/III small subunit: ilvN (ABEF79_02465).
- Butanal => Butanoyl-CoA. Butanal + CoA + NAD+ <=> Butanoyl-CoA + NADH + H+ (R01172, EC 1.2.1.10, 1.2.1.87). Catalysed by acetaldehyde/propanal dehydrogenase: ABEF79_01855.
- Crotonoyl-CoA <=> (S)-3-Hydroxybutanoyl-CoA. (S)-3-Hydroxybutanoyl-CoA <=> Crotonoyl-CoA + H2O (R03026, EC 4.2.1.17). Catalysed by 3-hydroxyacyl-CoA dehydrogenase / enoyl-CoA hydratase / 3-hydroxybutyryl-CoA epimerase / enoyl-CoA isomerase: fadB (ABEF79_01215).
- (S)-3-Hydroxybutanoyl-CoA <=> Acetoacetyl-CoA. (S)-3-Hydroxybutanoyl-CoA + NAD+ <=> Acetoacetyl-CoA + NADH + H+ (R01975, EC 1.1.1.35). Catalysed by 3-hydroxyacyl-CoA dehydrogenase / enoyl-CoA hydratase / 3-hydroxybutyryl-CoA epimerase / enoyl-CoA isomerase: fadB.
- (S)-3-Hydroxybutanoyl-CoA <=> (R)-3-Hydroxybutanoyl-CoA (R03276, EC 5.1.2.3). Catalysed by 3-hydroxyacyl-CoA dehydrogenase / enoyl-CoA hydratase / 3-hydroxybutyryl-CoA epimerase / enoyl-CoA isomerase: fadB.
